Target: Ctif
Organism: Mus musculus (translated from human by orthology)
Identifier: E9Q1U6

Regulation collected from pathway and interaction resources:
Ar (Androgen receptor) regulates transcription of Ctif [HTRIdb; PMID 20610535]
E2f4 (Transcription factor E2F4) regulates transcription of Ctif [HTRIdb; PMID 17531812]
Esr2 (Estrogen receptor beta) induces transcription of Ctif [HTRI, HTRIdb, DoRothEA confidence D; PMID 20034404]
Foxp3 (Forkhead box protein P3) regulates transcription of Ctif [HTRIdb; PMID 20554955]
Binding partners, no direction known: Ddx19a [HINT, HuRI, IntAct; PMID 33961781, 32296183]; Ddx19b [HINT, HuRI; PMID 33961781]